GDP-alpha-D-mannose biosynthesis in Achlya hypogyna

Class: Nucleotide-sugar biosynthesis. Proteins placed by automatic annotation (unreviewed entries).

Sub-pathway: alpha-D-mannose 1-phosphate from D-fructose 6-phosphate
Step 1 of 2: mannose-6-phosphate isomerase (EC 5.3.1.8). Genes: ACHHYP_20027 (A0A1V9ZAM1)
  D-mannose 6-phosphate = D-fructose 6-phosphate [RHEA:12356]
Step 2 of 2: phosphomannomutase (EC 5.4.2.8). Genes: ACHHYP_03561 (A0A1V9ZR20)
  alpha-D-mannose 1-phosphate = D-mannose 6-phosphate [RHEA:11140]

Not placed at a step:
Other members. Genes: ACHHYP_11811 (A0A1V9YIB2)
